L-methionine biosynthesis via de novo pathway in Sphingobium boeckii

Class: Amino-acid biosynthesis. Proteins placed by automatic annotation (unreviewed entries).

Sub-pathway: L-homocysteine from O-succinyl-L-homoserine
Step 1 of 1. Genes: metZ (FHS49_003051, A0A7W9AJU5)
  O-succinyl-L-homoserine + hydrogen sulfide = L-homocysteine + succinate [RHEA:27826]

Sub-pathway: L-homoserine from L-aspartate
Step 1 of 3: aspartate kinase (EC 2.7.2.4). Genes: FHS49_000015 (A0A7W9AEL1)
  L-aspartate + ATP = 4-phospho-L-aspartate + ADP [RHEA:23776]
Step 2 of 3: aspartate-semialdehyde dehydrogenase (EC 1.2.1.11). Genes: asd (FHS49_003217, A0A7W9AKP2)
  L-aspartate 4-semialdehyde + phosphate + NADP(+) = 4-phospho-L-aspartate + NADPH + H(+) [RHEA:24284]

Sub-pathway: O-acetyl-L-homoserine from L-homoserine
Step 1 of 1: homoserine O-acetyltransferase (EC 2.3.1.31). Genes: metXA (FHS49_000050, A0A7W9AE87)
  L-homoserine + acetyl-CoA = O-acetyl-L-homoserine + CoA [RHEA:13701]

Not placed at a step:
Other members. Genes: FHS49_000507 (A0A7W9EEB7)
